L-valine biosynthesis in Adonisia turfae CCMR0081

Class: Amino-acid biosynthesis. Proteins placed by automatic annotation (unreviewed entries).

Sub-pathway: L-valine from pyruvate
Step 1 of 4: acetolactate synthase (EC 2.2.1.6). Genes: DXZ20_11525 (A0A6M0RJF9), ilvB (DXZ20_36665, A0A6M0RXW1)
  2 pyruvate + H(+) = (2S)-2-acetolactate + CO2 [RHEA:25249]
Step 2 of 4: ketol-acid reductoisomerase (NADP(+)) (EC 1.1.1.86); ketol-acid reductoisomerase [NAD(P)(+)] (EC 1.1.1.383). Genes: ilvC (DXZ20_22285, A0A6M0RRH3)
  (2R)-2,3-dihydroxy-3-methylbutanoate + NADP(+) = (2S)-2-acetolactate + NADPH + H(+) [RHEA:22068]
  (2R,3R)-2,3-dihydroxy-3-methylpentanoate + NADP(+) = (S)-2-ethyl-2-hydroxy-3-oxobutanoate + NADPH + H(+) [RHEA:13493]
Step 4 of 4: branched-chain-amino-acid transaminase (EC 2.6.1.42). Genes: ilvE (DXZ20_28830, A0A6M0RTM7)
  L-leucine + 2-oxoglutarate = 4-methyl-2-oxopentanoate + L-glutamate [RHEA:18321]
  L-isoleucine + 2-oxoglutarate = (S)-3-methyl-2-oxopentanoate + L-glutamate [RHEA:24801]
  L-valine + 2-oxoglutarate = 3-methyl-2-oxobutanoate + L-glutamate [RHEA:24813]
Step 4 of 4: branched-chain-amino-acid transaminase (EC 2.6.1.42). Genes: ilvE (DXZ20_28085, A0A6M0RT63)
  L-isoleucine + 2-oxoglutarate = (S)-3-methyl-2-oxopentanoate + L-glutamate [RHEA:24801]
  L-valine + 2-oxoglutarate = 3-methyl-2-oxobutanoate + L-glutamate [RHEA:24813]
  L-leucine + 2-oxoglutarate = 4-methyl-2-oxopentanoate + L-glutamate [RHEA:18321]
Step 4 of 4: branched-chain-amino-acid transaminase (EC 2.6.1.42). Genes: ilvE (DXZ20_13720, A0A6M0RKJ2)
  L-valine + 2-oxoglutarate = 3-methyl-2-oxobutanoate + L-glutamate [RHEA:24813]
  L-isoleucine + 2-oxoglutarate = (S)-3-methyl-2-oxopentanoate + L-glutamate [RHEA:24801]
  L-leucine + 2-oxoglutarate = 4-methyl-2-oxopentanoate + L-glutamate [RHEA:18321]
